# Cyanoamino acid metabolism - Bradyrhizobium betae
KEGG pathway bbet00460
Organism: Bradyrhizobium betae (Prokaryotes > Bacteria > Alphaproteobacteria > Bradyrhizobium)
Genes are placed on KEGG's reference pathway by orthology. The organism may not use every step.
Class: Metabolism > Metabolism of other amino acids

[Reactions]
* 3-Cyano-L-alanine => gamma-Glutamyl-beta-cyanoalanine. 3-Cyano-L-alanine + L-Glutamate <=> gamma-Glutamyl-beta-cyanoalanine + H2O (R03970, EC 2.3.2.2). Catalysed by gamma-glutamyltranspeptidase / glutathione hydrolase: F8237_05735, ggt (F8237_07890), F8237_08625, ggt (F8237_14775), ggt (F8237_15690).
* 3-Aminopropiononitrile => gamma-Glutamyl-beta-aminopropiononitrile. 3-Aminopropiononitrile + L-Glutamate <=> gamma-Glutamyl-beta-aminopropiononitrile + H2O (R03971, EC 2.3.2.2). Catalysed by gamma-glutamyltranspeptidase / glutathione hydrolase: F8237_05735, ggt, F8237_08625.
* Dhurrin => (S)-4-Hydroxymandelonitrile. Dhurrin + H2O <=> (S)-4-Hydroxymandelonitrile + beta-D-Glucose (R10035, EC 3.2.1.21). Catalysed by beta-glucosidase: F8237_25460.
* Glycine <=> L-Serine. 5,10-Methylenetetrahydrofolate + Glycine + H2O <=> Tetrahydrofolate + L-Serine (R00945, EC 2.1.2.1). Catalysed by glycine hydroxymethyltransferase: F8237_30705.
* Prunasin => Mandelonitrile. Prunasin + H2O <=> Mandelonitrile + D-Glucose (R02558, EC 3.2.1.21). Catalysed by beta-glucosidase: F8237_25460.
* Amygdalin => Prunasin. Prunasin + D-Glucose <=> Amygdalin + H2O (R02985, EC 3.2.1.21). Catalysed by beta-glucosidase: F8237_25460.
* Lotaustralin => (2R)-2-Hydroxy-2-methylbutanenitrile. Lotaustralin + H2O <=> (2R)-2-Hydroxy-2-methylbutanenitrile + beta-D-Glucose (R10039, EC 3.2.1.21). Catalysed by beta-glucosidase: F8237_25460.
* Linamarin => Acetone cyanohydrin. Linamarin + H2O <=> Acetone cyanohydrin + beta-D-Glucose (R10040, EC 3.2.1.21). Catalysed by beta-glucosidase: F8237_25460.
